FoF1-type ATP synthase in Oligella urethralis FDAARGOS 329

Genome GCF_002984485.1 (Betaproteobacteria); 8 of 12 orthologous groups present.

- AtpA, FoF1-type ATP synthase, alpha subunit (COG0056; EC 7.1.2.2): CEQ07_RS01620 (WP_105884990.1, 512 aa)
  ATP + H2O + 4 H(+)(in) = ADP + phosphate + 5 H(+)(out)
- AtpD, FoF1-type ATP synthase, beta subunit (COG0055; EC 7.1.2.2): CEQ07_RS01630 (WP_018026877.1, 467 aa)
  ATP + H2O + 4 H(+)(in) = ADP + phosphate + 5 H(+)(out)
- AtpG, FoF1-type ATP synthase, gamma subunit (COG0224; EC 7.1.2.2): CEQ07_RS01625 (WP_036558827.1, 303 aa)
  ATP + H2O + 4 H(+)(in) = ADP + phosphate + 5 H(+)(out)
- AtpH, FoF1-type ATP synthase, delta subunit (COG0712; EC 7.1.2.2): CEQ07_RS01615 (WP_105884989.1, 179 aa)
  ATP + H2O + 4 H(+)(in) = ADP + phosphate + 5 H(+)(out)
- AtpC, FoF1-type ATP synthase, epsilon subunit (COG0355; EC 7.1.2.2): CEQ07_RS01635 (WP_018026876.1, 141 aa)
  ATP + H2O + 4 H(+)(in) = ADP + phosphate + 5 H(+)(out)
- AtpB, FoF1-type ATP synthase, membrane subunit a (COG0356; EC 7.1.2.2): CEQ07_RS01600 (WP_018026883.1, 295 aa)
  ATP + H2O + 4 H(+)(in) = ADP + phosphate + 5 H(+)(out)
- AtpF, FoF1-type ATP synthase, membrane subunit b or b' (COG0711; EC 7.1.2.2): CEQ07_RS01610 (WP_018026881.1, 156 aa)
  ATP + H2O + 4 H(+)(in) = ADP + phosphate + 5 H(+)(out)
- AtpE, FoF1-type ATP synthase, membrane subunit c/Archaeal/vacuolar-type H+-ATPase, subunit K (COG0636; EC 7.1.2.2): CEQ07_RS01605 (WP_018026882.1, 79 aa)
  ATP + H2O + 4 H(+)(in) = ADP + phosphate + 5 H(+)(out)
Not found in this genome: AtpI (COG3312), AtpZ (COG5336), Atp1 (COG5756), AtpR (COG5757)
